Pathway: Peptidoglycan biosynthesis - Streptomyces bingchenggensis
KEGG pathway sbh00550
Organism: Streptomyces bingchenggensis (Prokaryotes > Bacteria > Actinomycetota > Streptomyces)
Projected from a reference pathway through KEGG orthologs, so not all of it need apply to this organism.
Class: Metabolism > Glycan biosynthesis and metabolism

Peptidoglycan is a macromolecule made of long aminosugar strands cross-linked by short peptides. It forms the cell wall in bacteria surrounding the cytoplasmic membrane. The glycan strands are typically comprised of repeating N-acetylglucosamine (GlcNAc) and N-acetylmuramic acid (MurNAc) disaccharides. Each MurNAc is linked to a peptide of three to five amino acid residues. Disaccharide subunits are first assembled on the cytoplasmic side of the bacterial membrane on a polyisoprenoid anchor (lipid I and II). Polymerization of disaccharide subunits by transglycosylases and cross-linking of glycan strands by transpeptidases occur on the other side of the membrane. Bacterial cell wall biosynthesis inhibitors form a major class of antibiotics.

Reactions
- UDP-N-acetyl-alpha-D-glucosamine => UDP-N-acetyl-3-(1-carboxyvinyl)-D-glucosamine. Phosphoenolpyruvate + UDP-N-acetyl-alpha-D-glucosamine <=> UDP-N-acetyl-3-(1-carboxyvinyl)-D-glucosamine + Orthophosphate (R00660, EC 2.5.1.7). Catalysed by UDP-N-acetylglucosamine 1-carboxyvinyltransferase: SBI_03195, SBI_06561.
- UDP-N-acetyl-3-(1-carboxyvinyl)-D-glucosamine => UDP-N-acetylmuramate. UDP-N-acetylmuramate + NAD+ <=> UDP-N-acetyl-3-(1-carboxyvinyl)-D-glucosamine + NADH + H+ (R03191, EC 1.3.1.98). Catalysed by UDP-N-acetylmuramate dehydrogenase: murB (SBI_06154).
- UDP-N-acetylmuramate => UDP-N-acetylmuramoyl-L-alanine. ATP + UDP-N-acetylmuramate + L-Alanine <=> ADP + Orthophosphate + UDP-N-acetylmuramoyl-L-alanine (R03193, EC 6.3.2.8). Catalysed by UDP-N-acetylmuramate--alanine ligase: SBI_03065.
- UDP-N-acetylmuramoyl-L-alanine => UDP-N-acetylmuramoyl-L-alanyl-D-glutamate. ATP + UDP-N-acetylmuramoyl-L-alanine + D-Glutamate <=> ADP + Orthophosphate + UDP-N-acetylmuramoyl-L-alanyl-D-glutamate (R02783, EC 6.3.2.9). Catalysed by UDP-N-acetylmuramoylalanine--D-glutamate ligase: murD (SBI_07877).
- UDP-N-acetylmuramoyl-L-alanyl-gamma-D-glutamyl-L-lysine + D-Alanyl-D-alanine => UDPMurNAc(oyl-L-Ala-D-gamma-Glu-L-Lys-D-Ala-D-Ala). ATP + UDP-N-acetylmuramoyl-L-alanyl-gamma-D-glutamyl-L-lysine + D-Alanyl-D-alanine <=> ADP + Orthophosphate + UDPMurNAc(oyl-L-Ala-D-gamma-Glu-L-Lys-D-Ala-D-Ala) (R04573, EC 6.3.2.10). Catalysed by UDP-N-acetylmuramoyl-tripeptide--D-alanyl-D-alanine ligase: murF (SBI_07875).
- UDPMurNAc(oyl-L-Ala-D-gamma-Glu-L-Lys-D-Ala-D-Ala) + di-trans,poly-cis-Undecaprenyl phosphate => MurAc(oyl-L-Ala-D-gamma-Glu-L-Lys-D-Ala-D-Ala)-diphospho-undecaprenol. UDPMurNAc(oyl-L-Ala-D-gamma-Glu-L-Lys-D-Ala-D-Ala) + di-trans,poly-cis-Undecaprenyl phosphate <=> UMP + MurAc(oyl-L-Ala-D-gamma-Glu-L-Lys-D-Ala-D-Ala)-diphospho-undecaprenol (R05629, EC 2.7.8.13). Catalysed by phospho-N-acetylmuramoyl-pentapeptide-transferase: mraY (SBI_07876).
- MurAc(oyl-L-Ala-D-gamma-Glu-L-Lys-D-Ala-D-Ala)-diphospho-undecaprenol => Undecaprenyl-diphospho-N-acetylmuramoyl-(N-acetylglucosamine)-L-alanyl-gamma-D-glutamyl-L-lysyl-D-alanyl-D-alanine. MurAc(oyl-L-Ala-D-gamma-Glu-L-Lys-D-Ala-D-Ala)-diphospho-undecaprenol + UDP-N-acetyl-alpha-D-glucosamine <=> Undecaprenyl-diphospho-N-acetylmuramoyl-(N-acetylglucosamine)-L-alanyl-gamma-D-glutamyl-L-lysyl-D-alanyl-D-alanine + UDP (R05662, EC 2.4.1.227). Catalysed by UDP-N-acetylglucosamine--N-acetylmuramyl-(pentapeptide) pyrophosphoryl-undecaprenol N-acetylglucosamine transferase: murG (SBI_07879).
- Undecaprenyl-diphospho-N-acetylmuramoyl-(N-acetylglucosamine)-L-alanyl-gamma-D-glutamyl-L-lysyl-D-alanyl-D-alanine => Undecaprenyl-diphospho-N-acetylmuramoyl-(N-acetylglucosamine)-L-alanyl-D-isoglutaminyl-L-lysyl-D-alanyl-D-alanine. ATP + Undecaprenyl-diphospho-N-acetylmuramoyl-(N-acetylglucosamine)-L-alanyl-gamma-D-glutamyl-L-lysyl-D-alanyl-D-alanine + Ammonia <=> ADP + Orthophosphate + Undecaprenyl-diphospho-N-acetylmuramoyl-(N-acetylglucosamine)-L-alanyl-D-isoglutaminyl-L-lysyl-D-alanyl-D-alanine (R05030, EC 6.3.5.13). Catalysed by lipid II isoglutaminyl synthase (glutamine-hydrolysing): SBI_08891; lipid II isoglutaminyl synthase (glutamine-hydrolysing): SBI_08892.
- UDP-N-acetylmuramoyl-L-alanyl-D-glutamate => UDP-N-acetylmuramoyl-L-alanyl-gamma-D-glutamyl-meso-2,6-diaminopimelate. ATP + UDP-N-acetylmuramoyl-L-alanyl-D-glutamate + meso-2,6-Diaminoheptanedioate <=> ADP + Orthophosphate + UDP-N-acetylmuramoyl-L-alanyl-gamma-D-glutamyl-meso-2,6-diaminopimelate (R02788, EC 6.3.2.13). Catalysed by UDP-N-acetylmuramoyl-L-alanyl-D-glutamate--2,6-diaminopimelate ligase: murE (SBI_07874).
- UDP-N-acetylmuramoyl-L-alanyl-gamma-D-glutamyl-meso-2,6-diaminopimelate + D-Alanyl-D-alanine => UDP-N-acetylmuramoyl-L-alanyl-D-glutamyl-6-carboxy-L-lysyl-D-alanyl-D-alanine. ATP + UDP-N-acetylmuramoyl-L-alanyl-gamma-D-glutamyl-meso-2,6-diaminopimelate + D-Alanyl-D-alanine <=> ADP + Orthophosphate + UDP-N-acetylmuramoyl-L-alanyl-D-glutamyl-6-carboxy-L-lysyl-D-alanyl-D-alanine (R04617, EC 6.3.2.10). Catalysed by UDP-N-acetylmuramoyl-tripeptide--D-alanyl-D-alanine ligase: murF.
- UDP-N-acetylmuramoyl-L-alanyl-D-glutamyl-6-carboxy-L-lysyl-D-alanyl-D-alanine + di-trans,poly-cis-Undecaprenyl phosphate => Undecaprenyl-diphospho-N-acetylmuramoyl-L-alanyl-D-glutamyl-meso-2,6-diaminopimeloyl-D-alanyl-D-alanine. UDP-N-acetylmuramoyl-L-alanyl-D-glutamyl-6-carboxy-L-lysyl-D-alanyl-D-alanine + di-trans,poly-cis-Undecaprenyl phosphate <=> UMP + Undecaprenyl-diphospho-N-acetylmuramoyl-L-alanyl-D-glutamyl-meso-2,6-diaminopimeloyl-D-alanyl-D-alanine (R05630, EC 2.7.8.13). Catalysed by phospho-N-acetylmuramoyl-pentapeptide-transferase: mraY.
- Undecaprenyl-diphospho-N-acetylmuramoyl-L-alanyl-D-glutamyl-meso-2,6-diaminopimeloyl-D-alanyl-D-alanine => Undecaprenyl-diphospho-N-acetylmuramoyl-(N-acetylglucosamine)-L-alanyl-D-glutamyl-meso-2,6-diaminopimeloyl-D-alanyl-D-alanine. Undecaprenyl-diphospho-N-acetylmuramoyl-L-alanyl-D-glutamyl-meso-2,6-diaminopimeloyl-D-alanyl-D-alanine + UDP-N-acetyl-alpha-D-glucosamine <=> Undecaprenyl-diphospho-N-acetylmuramoyl-(N-acetylglucosamine)-L-alanyl-D-glutamyl-meso-2,6-diaminopimeloyl-D-alanyl-D-alanine + UDP (R05032, EC 2.4.1.227). Catalysed by UDP-N-acetylglucosamine--N-acetylmuramyl-(pentapeptide) pyrophosphoryl-undecaprenol N-acetylglucosamine transferase: murG.
- UDP-N-acetyl-3-(1-carboxyvinyl)-D-glucosamine => UDP-N-acetylmuramate. UDP-N-acetylmuramate + NADP+ <=> UDP-N-acetyl-3-(1-carboxyvinyl)-D-glucosamine + NADPH + H+ (R03192, EC 1.3.1.98). Catalysed by UDP-N-acetylmuramate dehydrogenase: murB.
- D-Alanine <=> D-Alanyl-D-alanine. ATP + 2 D-Alanine <=> ADP + Orthophosphate + D-Alanyl-D-alanine (R01150, EC 6.3.2.4). Catalysed by D-alanine-D-alanine ligase: ddl (SBI_03503).
- trans,trans-Farnesyl diphosphate => di-trans,poly-cis-Undecaprenyl diphosphate. trans,trans-Farnesyl diphosphate + 8 Isopentenyl diphosphate <=> di-trans,poly-cis-Undecaprenyl diphosphate + 8 Diphosphate (R06447, EC 2.5.1.31). Catalysed by undecaprenyl diphosphate synthase: SBI_07231.
- di-trans,poly-cis-Undecaprenyl diphosphate => di-trans,poly-cis-Undecaprenyl phosphate. di-trans,poly-cis-Undecaprenyl diphosphate + H2O <=> di-trans,poly-cis-Undecaprenyl phosphate + Orthophosphate (R05627, EC 3.6.1.27). Catalysed by undecaprenyl-diphosphatase: SBI_08807; undecaprenyl-diphosphatase: SBI_05105.

Other genes on the map
- pbp3 (SBI_04174): penicillin-binding protein [K05366; EC 2.4.99.28, 3.4.16.4]
- pbp9 (SBI_07119): penicillin-binding protein [K05515; EC 3.4.16.4]
- SBI_07873: putative cell wall biosynthesis protein [K03587; EC 3.4.16.4]
- pbp6 (SBI_05407): penicillin-binding protein [K05364]
- SBI_02063: D-alanyl-D-alanine carboxypeptidase [K07258; EC 3.4.16.4]
- SBI_04719: D-alanyl-D-alanine carboxypeptidase [K07258; EC 3.4.16.4]
- SBI_05191: D-alanyl-D-alanine carboxypeptidase [K07258; EC 3.4.16.4]
- SBI_06348: putative D-alanyl-D-alanine carboxypeptidase [K07258; EC 3.4.16.4]
- SBI_02226: D-alanyl-D-alaninecarboxypeptidase/D-alanyl-D-alanine-endopeptidase [K07259; EC 3.4.16.4, 3.4.21.-]
- dacE (SBI_05917): D-alanyl-D-alanine carboxypeptidase/D-alanyl-D-alanine-endopeptidase [K07259; EC 3.4.16.4, 3.4.21.-]

Compounds on the reference map, across all species
UDP-N-acetyl-alpha-D-glucosamine; D-Alanine; trans,trans-Farnesyl diphosphate; UDP-N-acetylmuramoyl-L-alanyl-D-glutamate; D-Alanyl-D-alanine; UDP-N-acetylmuramate; UDP-N-acetylmuramoyl-L-alanine; di-trans,poly-cis-Undecaprenyl diphosphate; UDP-N-acetyl-3-(1-carboxyvinyl)-D-glucosamine; UDPMurNAc(oyl-L-Ala-D-gamma-Glu-L-Lys-D-Ala-D-Ala); MurAc(oyl-L-Ala-D-gamma-Glu-L-Lys-D-Ala-D-Ala)-diphospho-undecaprenol; UDP-N-acetylmuramoyl-L-alanyl-gamma-D-glutamyl-meso-2,6-diaminopimelate; UDP-N-acetylmuramoyl-L-alanyl-D-glutamyl-6-carboxy-L-lysyl-D-alanyl-D-alanine; UDP-N-acetylmuramoyl-L-alanyl-gamma-D-glutamyl-L-lysine; Undecaprenyl-diphospho-N-acetylmuramoyl-(N-acetylglucosamine)-L-alanyl-gamma-D-glutamyl-L-lysyl-D-alanyl-D-alanine; Undecaprenyl-diphospho-N-acetylmuramoyl-(N-acetylglucosamine)-L-alanyl-D-isoglutaminyl-L-lysyl-D-alanyl-D-alanine; Undecaprenyl-diphospho-N-acetylmuramoyl-(N-acetylglucosamine)-L-alanyl-D-isoglutaminyl-L-lysyl-(glycyl)5-D-alanyl-D-alanine; Crosslinked peptidoglycan; Undecaprenyl-diphospho-N-acetylmuramoyl-L-alanyl-D-glutamyl-meso-2,6-diaminopimeloyl-D-alanyl-D-alanine; Undecaprenyl-diphospho-N-acetylmuramoyl-(N-acetylglucosamine)-L-alanyl-D-glutamyl-meso-2,6-diaminopimeloyl-D-alanyl-D-alanine; Undecaprenyl-diphospho-N-acetylmuramoyl-(N-acetylglucosamine)-L-alanyl-D-isoglutaminyl-L-lysyl-(glycyl)-D-alanyl-D-alanine; Undecaprenyl-diphospho-N-acetylmuramoyl-(N-acetylglucosamine)-L-alanyl-D-isoglutaminyl-L-lysyl-(glycyl)3-D-alanyl-D-alanine; Undecaprenyl-diphospho-N-acetylmuramoyl-(N-acetylglucosamine)-L-alanyl-gamma-D-glutamyl-L-lysyl-(L-alanyl-L-alanyl)-D-alanyl-D-alanine; Undecaprenyl-diphospho-N-acetylmuramoyl-(N-acetylglucosamine)-L-alanyl-gamma-D-glutamyl-L-lysyl-(L-alanyl)-D-alanyl-D-alanine; di-trans,poly-cis-Undecaprenyl phosphate; di-trans,poly-cis-Undecaprenol; UDP-N-acetyl-alpha-D-muramoyl-L-alanyl-L-glutamate

Related pathways
- D-Amino acid metabolism; Amino sugar and nucleotide sugar metabolism; Terpenoid backbone biosynthesis
